Organism: Zea mays
Source: PlantRegMap (part 2 of 5)
Method: promoter scan with the factor's binding motif, no further support

Genes with the motif in their promoter, continued:
GRMZM2G150838, GRMZM2G493549, GRMZM2G359127, GRMZM2G106766, AC233910.1_FG001, GRMZM2G087212, GRMZM2G048210, GRMZM2G058402, GRMZM2G177491, GRMZM2G027420, GRMZM2G169044, GRMZM2G082853, GRMZM2G323413, TENA2, GRMZM6G829104, GRMZM2G045398, GRMZM2G348873, MIR399a, GRMZM2G056920, GRMZM2G590792, GRMZM2G401831, GRMZM2G155738, GRMZM2G150363, GRMZM2G010685, GRMZM5G872120,
GRMZM2G163224, GRMZM2G149138, GRMZM5G850567, GRMZM2G088539, GRMZM2G322641, GRMZM5G835213, MIR171a, GRMZM2G168704, GRMZM2G308203, AC199054.3_FG007, GRMZM5G857641, GRMZM2G153263, GRMZM5G839744, GRMZM2G032821, GRMZM5G870099, GRMZM2G356338, GRMZM2G135877, GRMZM2G048537, GRMZM2G103909, GRMZM5G889338, GRMZM5G884349, GRMZM2G301124, GRMZM2G134194, GRMZM2G026065, GRMZM2G140409,
GRMZM2G058881, GRMZM2G148864, GRMZM2G005643, GRMZM2G177610, GRMZM2G411046, GRMZM2G700565, GRMZM2G051247, AC197714.3_FG004, GRMZM2G118265, GRMZM2G335657, GRMZM2G013060, GRMZM2G443345, GRMZM2G356817, GRMZM2G013936, sbp1, GRMZM2G074278, GRMZM2G454797, GRMZM2G063139, GRMZM2G054765, GRMZM2G396418, GRMZM5G871436, GRMZM2G172174, GRMZM2G133434, GRMZM2G425910, GRMZM2G075499,
GRMZM2G021781, GRMZM2G148561, GRMZM5G804776, GRMZM2G157369, GRMZM5G836606, GRMZM2G167786, GRMZM2G085038, GRMZM2G069708, GRMZM2G142984, GRMZM2G148633, GRMZM2G039385, GRMZM2G361501, GRMZM2G087059, GRMZM2G370283, GRMZM2G300133, GRMZM2G120962, GRMZM2G457898, GRMZM2G383540, GRMZM2G162112, GRMZM2G175955, GRMZM2G065612, GRMZM5G834532, GRMZM2G152919, GRMZM2G062289, AC214430.2_FG002,
GRMZM2G405708, GRMZM2G301172, GRMZM2G085035, GRMZM2G162056, GRMZM2G031280, AC197143.3_FG010, GRMZM2G181251, GRMZM2G165383, AC200739.5_FG001, GRMZM2G435986, GRMZM2G081589, GRMZM2G061626, GRMZM2G149751, AC182617.3_FG001, GRMZM2G396212, GRMZM2G520903, GRMZM2G036792, GRMZM2G117100, GRMZM2G011919, GRMZM2G166994, GRMZM2G172723, GRMZM2G080263, GRMZM5G830632, GRMZM2G020291, GRMZM2G359070,
GRMZM2G014723, GRMZM2G129804, GRMZM2G400173, GRMZM2G169449, GRMZM2G114850, GRMZM2G144283, GRMZM2G317614, GRMZM2G419085, GRMZM2G038053, GRMZM2G062996, GRMZM2G519152, GRMZM5G822401, GRMZM2G079850, GRMZM2G162445, GRMZM2G420723, GRMZM2G477325, GRMZM2G124301, GRMZM2G329229, GRMZM2G180716, GRMZM2G404078, GRMZM2G371079, GRMZM5G896728, GRMZM2G104658, GRMZM2G130109, GRMZM2G180552,
AC187262.4_FG007, GRMZM2G053779, GRMZM2G146994, GRMZM2G138771, GRMZM2G310362, GRMZM5G872118, GRMZM5G882427, GRMZM2G044055, GRMZM2G013478, GRMZM2G131595, GRMZM2G064501, GRMZM5G837740, GRMZM2G013712, GRMZM2G125175, GRMZM5G872392, GRMZM2G119127, GRMZM2G158371, GRMZM2G362778, GRMZM2G100568, GRMZM2G084940, GRMZM2G112263, GRMZM2G076529, GRMZM2G454581, GRMZM2G031981, GRMZM2G163550,
GRMZM2G088843, GRMZM2G331032, GRMZM2G315862, GRMZM2G096764, GRMZM2G006673, GRMZM2G178704, AC206201.3_FG009, GRMZM2G081464, GRMZM2G390041, GRMZM2G088320, GRMZM2G302927, GRMZM2G009065, GRMZM2G137558, GRMZM2G474777, GRMZM2G122418, GRMZM2G410487, GRMZM2G071582, GRMZM2G138676, GRMZM2G349665, GRMZM2G029029, GRMZM2G143591, GRMZM2G170915, GRMZM2G057113, GRMZM2G007453, GRMZM2G173119,
GRMZM2G487776, GRMZM2G069500, GRMZM2G002361, GRMZM2G171390, GRMZM2G465835, GRMZM2G074742, GRMZM2G118485, GRMZM2G450424, GRMZM2G049681, GRMZM2G128616, GRMZM2G163251, GRMZM2G422641, GRMZM2G161852, GRMZM2G073892, GRMZM2G414528, GRMZM2G140614, GRMZM2G063942, AC234171.1_FG003, GRMZM2G087291, GRMZM2G408875, GRMZM5G862857, GRMZM2G165129, GRMZM2G384439, GRMZM2G170934, AC185276.2_FG004,
GRMZM2G055566, GRMZM2G056564, GRMZM2G312738, GRMZM2G100641, AC197274.4_FG010, GRMZM2G702733, GRMZM2G463157, GRMZM2G096622, GRMZM2G071325, GRMZM2G313737, GRMZM2G167438, GRMZM2G117942, GRMZM5G803590, GRMZM2G005233, AC206165.3_FG009, GRMZM2G133926, GRMZM2G701799, GRMZM2G070163, GRMZM2G160027, GRMZM2G134270, GRMZM2G419994, GRMZM2G118957, GRMZM2G375064, AC183950.2_FG005, GRMZM2G703644,
GRMZM2G022974, GRMZM2G426242, GRMZM2G389510, GRMZM2G153152, MIR159g, GRMZM2G701158, GRMZM2G157298, GRMZM2G070211, GRMZM2G436299, GRMZM2G164470, GRMZM2G106578, GRMZM2G167578, GRMZM2G405699, GRMZM2G168374, GRMZM2G160460, GRMZM2G025127, GRMZM2G384128, GRMZM2G084684, AC226243.1_FG003, GRMZM2G045650, GRMZM2G086750, GRMZM2G700208, GRMZM2G173943, GRMZM2G302912, GRMZM2G168629,
GRMZM2G458164, GRMZM2G504757, GRMZM2G397002, GRMZM2G095657, GRMZM2G117388, GRMZM2G161579, GRMZM2G460581, GRMZM2G433927, GRMZM2G098209, AC233899.1_FG004, GRMZM2G323553, GRMZM2G040068, GRMZM2G016323, GRMZM2G067171, GRMZM2G010351, GRMZM2G123607, GRMZM2G134182, GRMZM2G065073, GRMZM2G051012, GRMZM2G000718, GRMZM2G172485, GRMZM2G104268, GRMZM2G038821, GRMZM2G415077, AC204015.3_FG006,
GRMZM2G011303, GRMZM2G051311, GRMZM2G075517, GRMZM2G123959, GRMZM2G415538, GRMZM2G159678, GRMZM2G180559, GRMZM2G179049, GRMZM2G421495, GRMZM2G590973, GRMZM2G173425, GRMZM2G162928, AC196206.3_FG007, GRMZM2G146152, GRMZM2G040736, GRMZM5G890241, GRMZM2G114276, GRMZM2G087459, GRMZM2G145718, GRMZM2G181002, GRMZM2G476175, GRMZM2G092517, GRMZM2G130278, GRMZM2G380650, GRMZM5G843434,
GRMZM2G115870, GRMZM2G001918, GRMZM2G020438, GRMZM2G472651, AC196025.3_FG013, GRMZM2G427301, AC208539.3_FG002, GRMZM2G400720, GRMZM2G479378, GRMZM2G138693, GRMZM2G163671, GRMZM2G351977, GRMZM2G169009, GRMZM2G415433, GRMZM2G335358, GRMZM2G100255, GRMZM2G053027, GRMZM2G324172, GRMZM2G101926, GRMZM2G007160, GRMZM2G120304, GRMZM2G360835, CPPS2, GRMZM2G050885, GRMZM2G023003,
GRMZM2G017634, GRMZM2G004475, GRMZM2G079957, GRMZM2G149894, GRMZM2G323828, GRMZM2G137847, GRMZM5G882980, GRMZM2G172258, GRMZM2G168375, GRMZM5G833153, GRMZM2G085941, GRMZM2G015011, GRMZM5G831313, GRMZM2G079645, GRMZM2G354384, GRMZM2G142168, GRMZM2G052823, GRMZM2G159952, GRMZM2G101634, GRMZM2G144034, GRMZM2G166481, GRMZM5G800764, GRMZM2G425986, AC208445.3_FG001, GRMZM2G067460,
GRMZM2G701045, GRMZM2G003692, GRMZM2G045431, GRMZM2G109582, GRMZM2G350841, GRMZM2G164475, GRMZM2G073634, GRMZM2G092167, AC207107.4_FG002, GRMZM2G039280, AC197541.3_FG009, GRMZM2G122780, GRMZM2G161313, GRMZM5G829840, GRMZM2G018612, GRMZM2G076474, GRMZM2G117614, AC217358.3_FG003, GRMZM2G168143, GRMZM2G352310, AC195342.3_FG002, GRMZM2G159643, GRMZM2G396202, GRMZM2G172183, GRMZM2G152319,
GRMZM2G119511, GRMZM2G087383, GRMZM2G702996, GRMZM2G002606, GRMZM2G044591, GRMZM2G134753, GRMZM2G386154, GRMZM5G866758, AC190771.2_FG003, GRMZM6G625730, GRMZM2G075988, GRMZM2G503308, GRMZM2G400602, GRMZM2G005483, GRMZM2G058528, GRMZM2G035044, GRMZM2G139688, GRMZM5G876597, GRMZM2G002286, GRMZM2G358491, GRMZM2G154366, GRMZM2G022651, GRMZM2G404702, GRMZM2G102858, GRMZM2G478892,
GRMZM2G430411, GRMZM2G374302, GRMZM2G068808, GRMZM2G393146, GRMZM2G169615, GRMZM2G044677, GRMZM2G335476, GRMZM2G177461, GRMZM2G089102, GRMZM2G060194, GRMZM2G141219, GRMZM2G063216, GRMZM2G175406, GRMZM2G414813, GRMZM2G168214, GRMZM2G072890, GRMZM2G359038, GRMZM2G170870, GRMZM2G427882, GRMZM2G385050, GRMZM2G053111, GRMZM2G055699, GRMZM2G149698, GRMZM2G066426, GRMZM2G700998,
GRMZM2G061662, GRMZM2G144083, GRMZM2G011071, GRMZM2G006042, GRMZM2G177220, AC202705.2_FG001, GRMZM2G058197, GRMZM2G369391, GRMZM2G003304, GRMZM2G050861, AC214534.3_FG010, GRMZM2G119850, GRMZM2G093826, GRMZM2G100084, GRMZM2G013677, dhar3, GRMZM2G104339, GRMZM2G363805, GRMZM2G071196, GRMZM2G002807, GRMZM2G119465, GRMZM2G082855, GRMZM2G168378, GRMZM5G868402, GRMZM2G124745,
GRMZM2G096389, GRMZM5G895672, GRMZM2G080387, GRMZM2G175782, GRMZM2G127695, GRMZM5G832362, GRMZM5G869762, GRMZM2G477236, GRMZM2G460336, GRMZM2G431251, GRMZM2G464818, GRMZM2G010389, GRMZM2G415025, GRMZM2G158083, GRMZM2G102662, GRMZM2G004653, GRMZM2G399218, GRMZM2G086123, GRMZM2G112366, GRMZM2G121303, GRMZM2G115670, GRMZM2G355760, AC194970.5_FG004, GRMZM2G031138, GRMZM2G179133,
GRMZM2G043350, GRMZM2G155392, AC208897.3_FG004, AC197705.4_FG011, GRMZM2G317450, GRMZM2G003869, GRMZM2G069365, GRMZM2G356439, GRMZM2G309759, GRMZM2G168987, AC234526.1_FG005, GRMZM2G083518, GRMZM2G470524, GRMZM2G059801, GRMZM5G854292, MIR396b, GRMZM2G016370, GRMZM2G082974, GRMZM2G058366, GRMZM2G453349, AC203989.4_FG001, GRMZM2G055435, GRMZM2G151510, GRMZM2G413170, GRMZM2G038893,
GRMZM5G893477, GRMZM2G008374, GRMZM2G152279, GRMZM5G892365, GRMZM2G326734, GRMZM2G137528, GRMZM2G122577, GRMZM2G173309, GRMZM2G432738, GRMZM2G108200, GRMZM2G168829, GRMZM2G138997, GRMZM2G028007, GRMZM2G328265, GRMZM2G110328, AC206999.1_FG007, GRMZM2G171559, AC209962.3_FG004, GRMZM2G047152, GRMZM2G109776, GRMZM2G101446, GRMZM2G143278, GRMZM2G701557, GRMZM2G303157, GRMZM2G165987,
AC197118.3_FG005, GRMZM2G137352, GRMZM2G443939, GRMZM2G066981, GRMZM2G471733, GRMZM2G152708, GRMZM5G886969, GRMZM2G045401, GRMZM5G857351, GRMZM2G141999, GRMZM2G455238, GRMZM2G461537, AC186667.3_FG007, GRMZM2G077809, GRMZM2G430522, GRMZM2G047616, GRMZM2G115621, GRMZM2G031139, GRMZM2G180258, GRMZM2G018553, GRMZM2G096355, GRMZM2G012273, GRMZM2G032244, GRMZM2G066538, GRMZM2G067511,
GRMZM2G314940, GRMZM2G032443, GRMZM2G430371, GRMZM2G438456, GRMZM2G135897, GRMZM2G178886, GRMZM2G065021, GRMZM2G089288, GRMZM2G168240, GRMZM2G703445, AC198766.3_FG005, GRMZM2G046231, GRMZM2G146616, GRMZM2G037012, GRMZM5G831305, GRMZM2G028986, AC215638.3_FG007, GRMZM2G300375, GRMZM2G539749, GRMZM2G315806, GRMZM2G091316, GRMZM2G006468, GRMZM2G334857, GRMZM2G490278, AC177911.4_FG005,
GRMZM2G111300, an1, GRMZM2G493946, GRMZM2G138255, GRMZM2G035688, GRMZM2G087016, GRMZM2G000650, GRMZM2G482935, GRMZM2G100403, GRMZM2G103617, AC191421.3_FG001, GRMZM2G088793, GRMZM5G804783, GRMZM2G423378, GRMZM2G135091, GRMZM2G078876, GRMZM2G074549, GRMZM2G089944, GRMZM2G126706, GRMZM2G354053, GRMZM2G159918, GRMZM2G363678, AC214648.3_FG001, GRMZM2G074781, GRMZM2G079962,
GRMZM2G145370, GRMZM2G333579, GRMZM2G074898, GRMZM2G178038, GRMZM2G122943, GRMZM2G052129, GRMZM2G180799, GRMZM2G394122, GRMZM2G067456, GRMZM2G141026, GRMZM2G112548, AC212463.3_FG009, GRMZM2G152984, GRMZM5G841900, AC196475.3_FG004, GRMZM2G002112, GRMZM2G053004, GRMZM2G071626, AC183932.3_FG007, GRMZM2G408012, GRMZM2G000127, GRMZM2G042552, GRMZM2G006765, GRMZM5G825902, AC203159.3_FG009,
GRMZM2G142352, GRMZM2G139846, GRMZM2G020943, GRMZM2G151418, GRMZM2G109638, GRMZM2G078252, GRMZM5G843914, GRMZM2G038501, GRMZM2G112659, GRMZM2G145063, GRMZM2G068328, GRMZM2G066485, GRMZM2G134976, AC209835.4_FG004, GRMZM2G062156, GRMZM2G107322, GRMZM2G078941, GRMZM2G058305, sbp25, GRMZM2G175562, GRMZM2G377090, GRMZM2G105518, GRMZM2G001639, GRMZM2G130121, GRMZM2G161274,
GRMZM2G122306, GRMZM2G014392, GRMZM2G026346, GRMZM2G121546, GRMZM2G441903, GRMZM2G053781, GRMZM2G405094, GRMZM2G323415, GRMZM2G701011, GRMZM2G300044, GRMZM2G449160, GRMZM2G100979, GRMZM2G090905, AC234183.1_FG002, GRMZM2G114584, GRMZM2G131309, GRMZM2G465987, GRMZM2G045834, GRMZM2G018798, GRMZM2G437113, GRMZM2G071206, GRMZM2G318592, GRMZM2G069408, GRMZM2G116238, GRMZM2G106177,
GRMZM2G002642, GRMZM2G443495, GRMZM2G055782, GRMZM2G469477, GRMZM2G305254, GRMZM2G117347, GRMZM2G137215, AC197387.3_FG004, GRMZM2G004183, GRMZM2G170148, GRMZM2G043435, GRMZM2G018403, GRMZM2G149943, GRMZM2G082390, GRMZM2G157127, GRMZM2G069905, GRMZM2G075956, GRMZM2G026020, GRMZM2G701310, GRMZM2G450217, GRMZM2G113355, GRMZM2G137387, GRMZM5G825524, GRMZM2G049913, GRMZM2G120587,
GRMZM2G142011, GRMZM2G086285, GRMZM2G427729, GRMZM2G046824, GRMZM2G089501, GRMZM2G703834, GRMZM2G009475, GRMZM2G111720, GRMZM2G314563, GRMZM2G011513, GRMZM5G890561, GRMZM2G362131, GRMZM2G081387, GRMZM2G310368, GRMZM2G702848, GRMZM2G465046, GRMZM2G018217, GRMZM2G151909, GRMZM2G002461, GRMZM2G130784, GRMZM2G023667, GRMZM2G098656, GRMZM2G424519, GRMZM2G089952, GRMZM2G179827,
GRMZM2G043822, AC210517.3_FG003, GRMZM2G467977, GRMZM2G069229, GRMZM2G444533, GRMZM2G067964, GRMZM5G825321, GRMZM2G312481, GRMZM2G107721, GRMZM2G085392, GRMZM2G162359, GRMZM2G039983, GRMZM2G464491, GRMZM5G803276, GRMZM2G050003, AC210792.5_FG003, GRMZM5G845279, GRMZM2G180979, GRMZM2G173805, GRMZM2G013016, GRMZM5G875732, AC206273.3_FG004, GRMZM5G808652, GRMZM2G119578, AC205511.3_FG002,
GRMZM2G100747, GRMZM2G162276, GRMZM2G004768, GRMZM2G125304, GRMZM2G087161, GRMZM2G160041, GRMZM2G045239, GRMZM2G161750, GRMZM2G149442, GRMZM5G890843, GRMZM2G453581, GRMZM2G033014, GRMZM2G450044, GRMZM2G092284, GRMZM2G005980, GRMZM2G018485, GRMZM2G060732, GRMZM2G039154, GRMZM2G004172, GRMZM2G155709, AC234148.1_FG001, GRMZM2G413337, GRMZM2G032376, GRMZM2G460566, GRMZM2G088627,
GRMZM2G074517, GRMZM2G429188, GRMZM2G395061, GRMZM2G127087, GRMZM2G052586, GRMZM2G388703, AC235540.1_FG002, GRMZM2G099577, GRMZM2G547723, GRMZM5G868908, AC207733.3_FG001, GRMZM2G457370, GRMZM5G817037, GRMZM2G522737, GRMZM2G099002, AC214350.3_FG007, GRMZM2G049151, GRMZM5G879665, GRMZM2G109399, GRMZM2G160463, AC226231.2_FG002, GRMZM2G068710, GRMZM2G080129, GRMZM2G355940, GRMZM2G335419,
GRMZM2G082032, MIR159d, AC193576.3_FG003, AC197246.3_FG003, GRMZM2G159849, GRMZM2G036629, GRMZM5G867733, GRMZM2G159777, GRMZM5G845018, AC209664.3_FG002, GRMZM2G100120, GRMZM2G003883, GRMZM2G136369, GRMZM2G362803, GRMZM2G140355, GRMZM2G084173, GRMZM2G107299, GRMZM2G404929, GRMZM5G817283, GRMZM2G402987, GRMZM2G703236, GRMZM2G356523, GRMZM2G437445, GRMZM2G167422, GRMZM2G174926,
GRMZM5G871727, GRMZM2G367206, GRMZM2G037134, GRMZM2G006780, GRMZM2G129261, GRMZM5G867767, GRMZM2G330379, GRMZM2G049091, GRMZM2G087406, MIR156f, GRMZM2G366778, GRMZM5G837841, GRMZM2G129994, GRMZM2G150729, GRMZM2G130333, GRMZM2G097505, GRMZM2G008122, GRMZM2G019187, AC183817.2_FG002, GRMZM2G011553, GRMZM2G140545, GRMZM2G375015, GRMZM2G159472, GRMZM2G009368, GRMZM2G102927,
GRMZM2G110646, GRMZM2G093761, GRMZM2G150030, GRMZM2G042758, GRMZM2G062724, GRMZM2G341027, GRMZM2G702621, GRMZM2G324083, GRMZM2G030772, GRMZM2G121360, GRMZM2G095695, GRMZM2G169160, GRMZM2G385413, GRMZM2G137498, GRMZM2G101080, GRMZM2G162531, GRMZM2G163717, GRMZM2G111780, GRMZM2G177901, GRMZM2G343024, GRMZM2G044898, GRMZM2G046681, GRMZM2G172642, GRMZM2G418985, GRMZM2G053637,
GRMZM2G013971, GRMZM2G134130, GRMZM2G370707, GRMZM2G167718, GRMZM2G116700, GRMZM2G428670, AC233898.1_FG003, GRMZM2G179090, GRMZM5G881172, GRMZM2G034453, MIR166d, MIR156j, GRMZM2G325612, GRMZM2G104133, GRMZM2G127294, GRMZM2G152477, GRMZM2G343157, GRMZM2G070284, GRMZM2G091228, GRMZM2G019965, AC207755.3_FG005, GRMZM5G805351, GRMZM2G425206, GRMZM2G105140, GRMZM5G886709,
GRMZM2G127841, GRMZM5G841871, GRMZM2G095194, GRMZM2G068176, GRMZM5G877275, GRMZM2G025854, GRMZM2G093098, GRMZM2G085711, GRMZM2G114844, GRMZM2G171210, GRMZM2G701429, GRMZM2G073359, GRMZM2G453963, AC200887.4_FG002, GRMZM2G033566, GRMZM2G107570, GRMZM2G497710, GRMZM2G129058, GRMZM2G064807, GRMZM2G166711, GRMZM2G141624, GRMZM2G125688, GRMZM2G450233, GRMZM2G016777, GRMZM2G114772,
GRMZM2G145019, GRMZM2G032484, GRMZM2G313529, GRMZM2G035444, GRMZM2G061723, AC211357.4_FG002, GRMZM2G083344, GRMZM2G054509, GRMZM2G389233, GRMZM2G173747, GRMZM2G142068, GRMZM2G452523, AC155352.2_FG001, GRMZM2G094328, GRMZM2G315594, GRMZM2G017537, GRMZM2G346920, GRMZM2G132898, GRMZM2G126732, GRMZM2G067910, GRMZM2G316925, GRMZM2G111770, GRMZM2G460861, GRMZM2G116876, GRMZM2G332294,
GRMZM2G423959, GRMZM2G170542, GRMZM2G110198, GRMZM2G369945, GRMZM2G140932, GRMZM2G165631, GRMZM2G140594, GRMZM5G808366, GRMZM2G155384, GRMZM2G099528, GRMZM2G159399, GRMZM2G050658, GRMZM2G151983, GRMZM2G100448, GRMZM5G804881, GRMZM2G099642, GRMZM2G444743, GRMZM2G054247, AC199487.4_FG003, GRMZM2G054655, GRMZM2G073571, GRMZM2G034300, GRMZM2G354855, GRMZM2G363169, GRMZM2G425545,
GRMZM2G089873, GRMZM2G048013, GRMZM2G313253, GRMZM2G517884, GRMZM5G839593, GRMZM2G118019, GRMZM2G064948, GRMZM2G470438, GRMZM2G005630, GRMZM5G876303, GRMZM2G104529, GRMZM2G353957, GRMZM2G072939, GRMZM2G096123, GRMZM2G050536, GRMZM2G451604, GRMZM2G175134, GRMZM2G063850, GRMZM2G056019, GRMZM2G170734, GRMZM2G065781, GRMZM2G365197, GRMZM2G115707, GRMZM2G063522, AC233912.1_FG001,
GRMZM2G448710, GRMZM2G077150, GRMZM2G069772, GRMZM2G038075, GRMZM2G426415, GRMZM2G110834, GRMZM2G093164, GRMZM2G079397, GRMZM2G476230, GRMZM2G148014, GRMZM2G135978, GRMZM2G318849, GRMZM2G049021, GRMZM2G142379, GRMZM2G028286, GRMZM2G326064, GRMZM2G077897, GRMZM2G148800, GRMZM2G068955, GRMZM2G079490, GRMZM2G440882, GRMZM2G176217, GRMZM2G079944, GRMZM2G038338, GRMZM2G157677,
GRMZM2G011980, GRMZM2G009544, GRMZM5G843478, GRMZM2G130314, GRMZM2G024530, GRMZM2G701809, AC207814.3_FG002, GRMZM2G156218, GRMZM2G305211, GRMZM2G101408, GRMZM2G054811, GRMZM2G073492, GRMZM2G426150, GRMZM2G358693, GRMZM2G138920, GRMZM2G024738, GRMZM2G164283, GRMZM2G005955, GRMZM5G893547, GRMZM2G307823, GRMZM2G042992, GRMZM2G082964, GRMZM2G168855, GRMZM2G134192, GRMZM2G087032,
GRMZM5G818643, GRMZM2G123920, GRMZM2G098676, GRMZM2G032896, GRMZM2G149132, AC207628.4_FG005, GRMZM2G119168, GRMZM2G124423, GRMZM2G375222, GRMZM2G134756, AC198081.2_FG001, GRMZM2G378121, GRMZM2G332483, GRMZM2G394237, GRMZM2G363971, GRMZM2G040424, AC193744.3_FG009, GRMZM2G168123, GRMZM2G389789, GRMZM2G383790, AC194591.2_FG005, GRMZM2G407913, GRMZM2G435049, GRMZM2G438824, GRMZM2G174757,
GRMZM2G000245, GRMZM2G096247, GRMZM2G082894, GRMZM2G092525, GRMZM2G135770, GRMZM2G157317, GRMZM2G122340, GRMZM2G429035, GRMZM2G042602, GRMZM2G092085, GRMZM2G062129, GRMZM2G350410, GRMZM2G137375, GRMZM2G003157, GRMZM2G301860, GRMZM5G853479, GRMZM2G104449, GRMZM2G380414, GRMZM2G368908, GRMZM2G084440, GRMZM2G473111, GRMZM2G514362, GRMZM2G702135, GRMZM2G412784, GRMZM2G116542,
GRMZM2G031222, GRMZM2G389467, GRMZM2G083759, GRMZM2G125350, GRMZM2G072609, GRMZM2G546097, GRMZM5G840955, GRMZM2G073180, GRMZM5G899379, GRMZM2G178847, AC190978.3_FG007, GRMZM2G405203, GRMZM2G163043, GRMZM2G088753, GRMZM2G367431, GRMZM2G415791, GRMZM2G004087, GRMZM5G878561, GRMZM2G703552, GRMZM2G144948, GRMZM2G029082, GRMZM2G399048, GRMZM2G029527, GRMZM2G124882, GRMZM2G143046,
GRMZM2G307397, GRMZM2G093622, GRMZM2G046059, GRMZM2G471196, AC191601.1_FG003, GRMZM2G158469, GRMZM2G172427, GRMZM5G844894, GRMZM2G161761, GRMZM2G083964, GRMZM2G390641, GRMZM2G006480, GRMZM2G365298, GRMZM2G152029, GRMZM2G151542, GRMZM5G897944, GRMZM2G424020, GRMZM2G350628, GRMZM2G144282, AC191362.3_FG002, GRMZM2G097040, GRMZM2G003406, GRMZM5G868120, GRMZM2G061182, GRMZM2G027847,
GRMZM2G116919, GRMZM5G845736, GRMZM2G108849, GRMZM2G124317, GRMZM5G839812, GRMZM2G701352, AC208579.3_FG001, GRMZM2G399073, GRMZM2G128832, GRMZM2G093022, GRMZM2G026189, GRMZM2G034862, GRMZM2G421579, GRMZM2G072973, GRMZM2G350748, GRMZM2G078022, GRMZM2G151227, GRMZM2G013200, R-S, GRMZM2G026131, GRMZM2G060567, GRMZM2G102596, GRMZM2G357377, GRMZM2G148964, GRMZM2G077125,
GRMZM2G101290, GRMZM2G042897, GRMZM2G065157, GRMZM2G059432, GRMZM2G434514, GRMZM2G106945, GRMZM2G058162, GRMZM2G072513, GRMZM6G709972, GRMZM2G450501, GRMZM5G829955, GRMZM2G703307, GRMZM2G361513, GRMZM2G455909, GRMZM2G008369, GRMZM2G487328, GRMZM2G107651, GRMZM5G856777, GRMZM2G314094, GRMZM2G419606, GRMZM2G374405, GRMZM2G120047, GRMZM2G095104, GRMZM2G146599, GRMZM2G312244,
GRMZM2G101004, AC217561.3_FG003, GRMZM2G156174, GRMZM2G037875, GRMZM5G857090, GRMZM2G472869, GRMZM5G808853, AC202567.4_FG004, GRMZM2G106511, GRMZM2G125432, AC152495.1_FG002, AF546187.1_FG012, GRMZM5G868875, GRMZM2G114394, GRMZM2G031904, GRMZM2G171068, GRMZM2G052467, GRMZM2G067371, AC186309.3_FG002, GRMZM2G067489, GRMZM2G078995, GRMZM2G119970, GRMZM2G402493, GRMZM2G449709, GRMZM2G417082,
GRMZM6G423719, GRMZM2G703466, GRMZM2G471904, AC196025.3_FG008, GRMZM2G084491, GRMZM2G108474, GRMZM2G128256, GRMZM2G076972, GRMZM2G143457, GRMZM2G435380, GRMZM2G092325, AC213463.3_FG007, GRMZM2G435034, GRMZM2G542847, GRMZM2G113093, GRMZM2G136580, GRMZM2G107463, GRMZM2G169363, GRMZM2G400718, GRMZM2G098129, AC210809.4_FG006, GRMZM2G010452, GRMZM2G387760, GRMZM2G140832, GRMZM2G096252,
GRMZM2G112792, GRMZM2G014071, GRMZM2G070912, GRMZM2G038436, GRMZM2G115615, GRMZM2G080959, GRMZM2G131275, GRMZM2G373341, GRMZM2G006178, GRMZM2G448692, GRMZM2G064744, GRMZM2G438938, AC148152.3_FG005, GRMZM2G140085, GRMZM2G078275, GRMZM2G702275, GRMZM2G047577, GRMZM6G542104, GRMZM2G116803, GRMZM2G400175, GRMZM2G071977, AC203294.3_FG008, GRMZM2G029546, GRMZM2G310795, GRMZM5G820215,
GRMZM2G001342, GRMZM2G121715, GRMZM2G073888, GRMZM2G045704, GRMZM2G026910, GRMZM2G304235, GRMZM2G433616, GRMZM2G017831, GRMZM2G067361, GRMZM2G120933, AC194380.3_FG008, GRMZM2G001668, AC217841.3_FG001, GRMZM2G174938, GRMZM2G007327, GRMZM2G169535, GRMZM2G044498, GRMZM2G127338, GRMZM2G028796, GRMZM2G160763, GRMZM2G099491, GRMZM5G854210, GRMZM2G700730, GRMZM2G000199, GRMZM2G054559,
GRMZM2G323024, GRMZM2G027351, GRMZM2G065800, GRMZM2G150754, AC233945.1_FG003, GRMZM2G157588, GRMZM2G178333, AC198421.3_FG003, GRMZM2G312839, GRMZM2G041631, GRMZM2G181104, AC233871.1_FG003, GRMZM2G076394, GRMZM2G591241, AC217901.3_FG004, GRMZM2G074543, GRMZM5G853305, GRMZM2G129453, AC191279.2_FG003, GRMZM2G350662, GRMZM2G426888, GRMZM2G169788, GRMZM2G152290, GRMZM2G328111, GRMZM2G419328,
GRMZM2G485304, GRMZM2G152955, GRMZM2G137440, GRMZM2G346693, GRMZM6G274034, AC185628.3_FG010, GRMZM2G115975, GRMZM2G039408, GRMZM2G548817, GRMZM2G107162, AC191778.3_FG001, GRMZM2G034840, GRMZM2G149184, GRMZM2G017709, GRMZM2G092169, GRMZM5G868061, GRMZM2G117935, GRMZM2G032293, GRMZM2G329454, GRMZM2G034943, GRMZM2G022283, GRMZM2G011233, GRMZM2G032218, GRMZM2G143535, GRMZM5G867888,
GRMZM2G703153, GRMZM2G010362, AC225308.2_FG005, GRMZM2G082387, GRMZM5G831200, GRMZM2G098517, GRMZM2G356718, GRMZM2G040017, GRMZM2G087719, GRMZM2G129569, GRMZM2G317287, GRMZM5G894156, GRMZM2G702888, GRMZM2G117459, GRMZM2G082271, GRMZM2G448185, GRMZM2G070708, GRMZM2G009958, GRMZM2G142664, GRMZM2G117207, GRMZM2G091643, GRMZM2G084407, GRMZM2G146142, AC186905.3_FG013, GRMZM2G128268,
GRMZM2G172883, AC226225.1_FG008, AC206582.2_FG002, GRMZM2G074233, GRMZM2G479045, GRMZM2G065496, GRMZM2G089017, GRMZM2G099207, GRMZM2G701066, GRMZM2G171953, GRMZM2G410782, GRMZM2G703299, GRMZM2G122979, GRMZM2G041183, GRMZM2G072115, GRMZM5G863375, GRMZM2G479586, GRMZM2G126988, GRMZM2G032555, GRMZM2G025536, GRMZM2G021170, AC191704.3_FG007, GRMZM2G108225, GRMZM2G115065, GRMZM2G701469,
GRMZM2G000713, GRMZM2G702391, GRMZM2G140609, GRMZM2G067575, GRMZM2G059037, AC149828.2_FG002, AC206223.3_FG007, GRMZM2G118515, GRMZM2G176141, GRMZM2G339728, GRMZM2G462325, GRMZM2G058866, GRMZM2G522693, GRMZM2G127543, GRMZM2G074735, GRMZM2G039325, GRMZM2G085513, GRMZM2G099767, GRMZM2G004380, GRMZM2G036832, GRMZM5G878371, AC210013.4_FG002, GRMZM2G113480, GRMZM2G095534, GRMZM2G377115,
GRMZM2G132690, AC199541.4_FG001, GRMZM2G007060, GRMZM2G007834, GRMZM2G179473, GRMZM2G059325, GRMZM2G078667, GRMZM2G358386, GRMZM2G120463, GRMZM2G076796, GRMZM2G003852, GRMZM2G089484, GRMZM2G108981, GRMZM2G154508, GRMZM2G075562, GRMZM2G400559, GRMZM2G024038, GRMZM2G060183, GRMZM2G049906, GRMZM2G148773, GRMZM2G097628, GRMZM2G161019, GRMZM2G078526, GRMZM2G015285, GRMZM2G122073,
GRMZM5G871463, AC213772.2_FG001, AC204088.3_FG010, GRMZM2G703322, GRMZM2G010868, GRMZM2G062777, GRMZM2G309188, AC196161.3_FG002, GRMZM2G142806, GRMZM2G045854, GRMZM2G101393, GRMZM5G852833, GRMZM2G453565, GRMZM2G087079, GRMZM2G084821, AC187056.3_FG002, GRMZM2G161450, GRMZM2G049695, GRMZM2G502868, GRMZM2G005939, GRMZM2G036380, GRMZM2G463913, GRMZM2G178447, GRMZM2G037574, GRMZM2G017237,
GRMZM2G129155, GRMZM2G151519, GRMZM2G056732, GRMZM2G003775, GRMZM2G093900, GRMZM2G125557, GRMZM5G890190, GRMZM2G333980, GRMZM2G391596, GRMZM2G422061, GRMZM2G018820, GRMZM2G342895, GRMZM2G160175, GRMZM2G095655, GRMZM2G380247, AC203001.3_FG001, GRMZM5G823750, GRMZM2G012841, GRMZM2G028492, GRMZM2G027166, GRMZM5G844045, GRMZM2G027232, GRMZM2G001160, GRMZM2G111045, GRMZM2G087326,
GRMZM2G433025, GRMZM2G560863, GRMZM2G317931, GRMZM2G069922, GRMZM2G335815, AC155624.2_FG006, GRMZM2G098370, GRMZM2G153722, GRMZM2G398848, GRMZM2G083012, AC218964.2_FG003, GRMZM5G843174, GRMZM2G167686, GRMZM2G176962, GRMZM2G465764, GRMZM2G010363, GRMZM2G144415, GRMZM5G831780, GRMZM2G101001, GRMZM2G381748, GRMZM2G032145, GRMZM2G111715, GRMZM2G153350, GRMZM2G124755, GRMZM2G444560,
GRMZM2G402341, AC233850.1_FG009, GRMZM2G177019, GRMZM2G329069, GRMZM2G039906, GRMZM2G146472, GRMZM2G053079, GRMZM2G114924, MIR169k, GRMZM5G851753, GRMZM2G057768, GRMZM2G001272, GRMZM2G077463, GRMZM2G519736, GRMZM2G471517, GRMZM2G022921, GRMZM2G022730, GRMZM5G879527, GRMZM2G050427, GRMZM5G898880, GRMZM2G029859, GRMZM2G025200, GRMZM2G038928, GRMZM2G312944, MIR167d,
GRMZM2G004880, GRMZM2G337191, GRMZM2G093436, GRMZM2G056501, GRMZM2G462047, GRMZM2G015033, GRMZM2G005749, GRMZM2G173257, GRMZM2G025250, GRMZM2G378054, GRMZM2G309970, GRMZM2G701764, GRMZM2G139870, GRMZM2G435445, GRMZM2G056467, GRMZM2G086032, GRMZM2G106613, GRMZM2G114461, GRMZM5G898740, GRMZM2G307437, GRMZM2G069102, lox9, GRMZM2G472372, GRMZM2G369803, GRMZM2G028366,
GRMZM2G155312, GRMZM5G829476, GRMZM2G407146, GRMZM2G331561, AC209169.3_FG007, GRMZM2G151905, GRMZM2G429169, GRMZM2G127949, GRMZM2G041060, GRMZM2G046317, GRMZM2G322490, GRMZM2G035552, GRMZM2G114899, GRMZM5G852703, GRMZM2G084264, GRMZM5G892080, GRMZM2G071832, GRMZM2G054916, GRMZM2G115049, GRMZM2G041806, GRMZM5G823004, GRMZM6G587571, GRMZM2G002427, GRMZM2G349274, GRMZM2G159119,
AC225173.3_FG002, GRMZM2G071433, GRMZM2G177263, GRMZM2G026490, GRMZM2G329146, GRMZM2G102149, GRMZM2G170161, GRMZM2G120373, GRMZM2G441798, GRMZM2G326235, GRMZM2G429184, GRMZM2G144343, GRMZM2G133937, GRMZM2G104616, AC212231.3_FG003, GRMZM2G171324, GRMZM2G361917, GRMZM2G083749, GRMZM2G432560, GRMZM2G431327, GRMZM2G065617, AC209845.4_FG010, GRMZM2G009097, GRMZM2G114680, GRMZM2G030013

Regulon: GRMZM2G171365 targets
Family: M-type_MADS
